Nicotinate and nicotinamide metabolism - Simkania negevensis
KEGG pathway sng00760
Organism: Simkania negevensis (Prokaryotes > Bacteria > Chlamydiota > Simkania)
Projected from a reference pathway through KEGG orthologs, so not all of it need apply to this organism.
Class: Metabolism > Metabolism of cofactors and vitamins

NAD biosynthesis, aspartate => quinolinate => NAD (module M00115, complete in this genome)
(1) L-Aspartate => Iminoaspartate. L-Aspartate + Oxygen <=> Iminoaspartate + Hydrogen peroxide (R00481, EC 1.4.3.16). Catalysed by L-aspartate oxidase: nadB1 (SNE_A13940).
(2) Iminoaspartate => Quinolinate. Quinolinate + 2 H2O + Orthophosphate <=> Iminoaspartate + Glycerone phosphate (R04292, EC 2.5.1.72). Catalysed by quinolinate synthase: nadA1 (SNE_A09550).
(3) Quinolinate => Nicotinate D-ribonucleotide. Nicotinate D-ribonucleotide + Diphosphate + CO2 <=> Quinolinate + 5-Phospho-alpha-D-ribose 1-diphosphate (R03348, EC 2.4.2.19). Catalysed by nicotinate-nucleotide pyrophosphorylase (carboxylating): nadC (SNE_A05880).
(4) Nicotinate D-ribonucleotide <=> Deamino-NAD+. ATP + Nicotinate D-ribonucleotide <=> Diphosphate + Deamino-NAD+ (R03005, EC 2.7.7.18). Catalysed by nicotinate-nucleotide adenylyltransferase: nadD (SNE_A17090).
(5) Deamino-NAD+ => NAD+. ATP + Deamino-NAD+ + L-Glutamine + H2O <=> AMP + Diphosphate + NAD+ + L-Glutamate (R00257, EC 6.3.5.1). Catalysed by NAD+ synthase (glutamine-hydrolysing): nadE (SNE_A03980).

Further reactions
* Succinate semialdehyde => Succinate. Succinate semialdehyde + NAD+ + H2O <=> Succinate + NADH + H+ (R00713, EC 1.2.1.16). Catalysed by succinate-semialdehyde dehydrogenase / glutarate-semialdehyde dehydrogenase: gabD-A (SNE_A02530), gabD-B (SNE_A19100).
* Succinate semialdehyde => Succinate. Succinate semialdehyde + NADP+ + H2O <=> Succinate + NADPH + H+ (R00714, EC 1.2.1.16, 1.2.1.79). Catalysed by succinate-semialdehyde dehydrogenase / glutarate-semialdehyde dehydrogenase: gabD-A, gabD-B.
* Nicotinate D-ribonucleotide <=> Nicotinate. Nicotinate D-ribonucleotide + Diphosphate + ADP + Orthophosphate <=> Nicotinate + 5-Phospho-alpha-D-ribose 1-diphosphate + ATP + H2O + H+ (R01724, EC 6.3.4.21). Catalysed by nicotinate phosphoribosyltransferase: pncB (SNE_A15860).
* Nicotinate D-ribonucleotide => Nicotinate D-ribonucleoside. Nicotinate D-ribonucleotide + H2O <=> Nicotinate D-ribonucleoside + Orthophosphate (R03346, EC 3.1.3.5). Catalysed by 5'/3'-nucleotidase: surE (SNE_A05990).
* Deamino-NAD+ => Nicotinate D-ribonucleotide. Deamino-NAD+ + H2O <=> AMP + Nicotinate D-ribonucleotide (R03004, EC 3.6.1.9). Catalysed by nucleoside triphosphate diphosphatase: yabN (SNE_A08610).
* Nicotinamide => Nicotinate. Nicotinamide + H2O <=> Nicotinate + Ammonia (R01268, EC 3.5.1.19). Catalysed by nicotinamidase/pyrazinamidase: pncA (SNE_A15850).
* NAD+ => Nicotinamide D-ribonucleotide. NAD+ + H2O <=> AMP + Nicotinamide D-ribonucleotide (R00103, EC 3.6.1.9). Catalysed by nucleoside triphosphate diphosphatase: yabN.
* Nicotinamide D-ribonucleotide <=> NAD+. ATP + Nicotinamide D-ribonucleotide <=> Diphosphate + NAD+ (R00137, EC 2.7.7.18). Catalysed by nicotinate-nucleotide adenylyltransferase: nadD.
* NAD+ => NADP+. ATP + NAD+ <=> ADP + NADP+ (R00104, EC 2.7.1.23). Catalysed by NAD+ kinase: ppnK (SNE_A08870).
* NAD+ <=> NADP+. NADPH + NAD+ <=> NADP+ + NADH (R00112, EC 1.6.1.1). Catalysed by NAD(P) transhydrogenase: sthA (SNE_A17790).
* Nicotinamide D-ribonucleotide => Nicotinamide-beta-riboside. Nicotinamide D-ribonucleotide + H2O <=> Nicotinamide-beta-riboside + Orthophosphate (R02323, EC 3.1.3.5). Catalysed by 5'/3'-nucleotidase: surE.

Modules complete in this genome
* NAD biosynthesis, aspartate => quinolinate => NAD (M00115)
